A KEGG organism pathway
Organism: Geomonas subterranea (Prokaryotes > Bacteria > Thermodesulfobacteriota > Geomonas)
The steps and any description are KEGG's general ones. This genome's genes are matched to them by orthology.

Reactions
- Malonyl-CoA + Acyl-carrier protein => Malonyl-[acyl-carrier protein]. Malonyl-CoA + Acyl-carrier protein <=> CoA + Malonyl-[acyl-carrier protein] (R01626, EC 2.3.1.39). Catalysed by [acyl-carrier-protein] S-malonyltransferase: fabD (KP001_10385).
- Apo-[acyl-carrier protein] => Acyl-carrier protein. CoA + Apo-[acyl-carrier protein] <=> Adenosine 3',5'-bisphosphate + Acyl-carrier protein (R01625, EC 2.7.8.7). Catalysed by holo-[acyl-carrier protein] synthase: KP001_00715.

Other genes on the map
- KP001_03065: acyl carrier protein [K02078]
- acpP (KP001_10375): acyl carrier protein [K02078]
- KP001_20225: acyl carrier protein [K02078]

This pathway is Mycolic acid biosynthesis - Geomonas subterranea.
KEGG pathway gsub00074
Class: Metabolism > Lipid metabolism

Mycolic acids are alpha-alkyl, beta-hydroxy long-chain fatty acids, which are essential components of the cell walls of mycobacteria and related bacteria such as Nocardia and Rhodococcus. The structures of mycolic acids are composed of a meromycolic chain and an alpha-branch. Functional groups and carbon chain lengths vary depending on the genus, species and strain levels of bacteria. Corynebacteria also synthesize mycolic acids, called corynomycolic acids, which are shorter and less modified than mycobacterial mycolic acids. In mycobacteria, the biosynthetic pathway starts with de novo synthesis and elongation of fatty acids by FAS I and FAS II, respectively. FAS II products undergo further elongation, desaturation and modification to produce meromycolic acids, while carboxylation of very-long-chain acyl-CoA further elongated by FAS I yields carboxyacyl-CoA (alpha-branch). Mycolic beta-ketoester formed by condensation of the activated meromycolic chain and the carboxylated acyl chain, upon reduction, leads to the mature mycolate, TMM (trehalose monomycolate). Mycolyltransferase (Ag85) then catalyzes the transfer of a mycolate from TMM to the cell wall arabinogalactan and to other TMMs to form mAGP and TDM (trehalose dimycolate), respectively.
